L-tryptophan degradation via pyruvate pathway in Dickeya chrysanthemi Ech1591

Class: Amino-acid degradation. Proteins placed by automatic annotation (unreviewed entries).

Sub-pathway: indole and pyruvate from L-tryptophan
Step 1 of 1: tryptophanase (EC 4.1.99.1). Genes: tnaA (Dd1591_0587, C6CJV0)
  L-tryptophan + H2O = indole + pyruvate + NH4(+) [RHEA:19553]
